Organism: Sorghum bicolor
Source: MapMan bin assignment (PLAZA 5.0)

Genes assigned to this bin (1):
- LOC8065691 (methionine gamma-lyase)

MapMan bin: Amino acid metabolism > biosynthesis > aspartate family > aspartate-derived amino acids > isoleucine > methionine gamma-lyase
Identifier: 4.1.2.2.8.2
Parent bin: Amino acid metabolism > biosynthesis > aspartate family > aspartate-derived amino acids > isoleucine
